Clostridium_fungisolvens_TW1 (FreilichLab/Supplementary_methanogenesis): Exchange and demand reactions
Organism: Clostridium fungisolvens
98 reactions.

Boundary reactions, extracellular_0, both ways: Toluol; ala-L-asp-L; L-Arabinose; gly-asn-L; Mn2+; Cd2+; L-Serine; D-Methionine; Ethylenzene; Sucrose; Gly-Met; CELB; Ni2+; Phosphate; D-Alanine; Dulcose; Riboflavin; Zn2+; Mg; gly-pro-L; Nitrate; D-Mannitol; L-methionine R-oxide; D-Fructose; L-Glutamate; Cys-Gly; Gly-Tyr; H2O; L-Methionine; Salicin; Gly-Leu; NH3; ala-L-glu-L; Uracil; Propionate; Hg2+; Benzene; Maltohexaose; Ala-His; Na+; D-Glucose; Fe2+; HYXN; crotonobetaine; TRHL; Cadaverine; L-Methionine S-oxide; L-Lysine; o-Xylene; ala-L-Thr-L; Maltose; Cl-; Ca2+; Butyro-betaine; gly-glu-L; Amylotriose; Ursin; L-Tryptophan; (R)-3-Hydroxybutanoate; Gly-Gln; Sorbitol; Pb; met-L-ala-L; Gly-Cys; Isobutyrate; gly-asp-L; Glycine; BIOT; Co2+; PPi; GLUM; D-Mannose; Ala-Gln; Gly-Phe; Melibiose; Cu2+; Aminoethanol; D-Serine; ARSENOBETAINE; Ferrichrome; Sulfate; L-alanylglycine; fe3; H2S; 2-keto-3-deoxygluconate; K+; Ala-Leu; Xylose; N-Acetyl-D-glucosamine; BET.

Boundary reactions, extracellular_0, leaves the system: Acetate; O2; Formate; CO2; H+.

Boundary reactions, cytosol_0, both ways: 4-5-dihydroxy-2-3-pentanedione; Biomass; glycogen(n-1).